A KEGG organism pathway
Organism: Nostocales cyanobacterium HT-58-2 (Prokaryotes > Bacteria > Cyanobacteriota > unclassified Nostocales)
Derived from the reference map by orthology, which does not show that the pathway is active here.

[Reactions]
* L-Alanine <=> D-Alanine (R00401, EC 5.1.1.1). Catalysed by alanine racemase: BZZ01_30600.
* D-Alanine => D-Alanyl-D-alanine. ATP + 2 D-Alanine <=> ADP + Orthophosphate + D-Alanyl-D-alanine (R01150, EC 6.3.2.4). Catalysed by D-alanine-D-alanine ligase: BZZ01_07685.
* D-Glutamine => D-Glutamate. D-Glutamine + H2O <=> D-Glutamate + Ammonia (R01579, EC 3.5.1.2). Catalysed by phosphoribosylformylglycinamidine synthase subunit PurQ / glutaminase: BZZ01_22635.
* D-Glutamate => UDP-N-acetylmuramoyl-L-alanyl-D-glutamate. ATP + UDP-N-acetylmuramoyl-L-alanine + D-Glutamate <=> ADP + Orthophosphate + UDP-N-acetylmuramoyl-L-alanyl-D-glutamate (R02783, EC 6.3.2.9). Catalysed by UDP-N-acetylmuramoylalanine--D-glutamate ligase: BZZ01_19505.
* D-Glutamate => N-Acetyl-D-glutamate. D-Glutamate + Acetyl-CoA <=> N-Acetyl-D-glutamate + CoA (R13096, EC 2.3.1.-). Catalysed by D-glutamate N-acetyltransferase: BZZ01_27125.
* N-Acetyl-D-glutamate <=> N-Acetyl-L-glutamate (R13097, EC 5.1.1.25). Catalysed by L-Ala-D/L-Glu epimerase / N-acetyl-D-glutamate racemase: BZZ01_27130.
* L-Glutamate <=> D-Glutamate (R00260, EC 5.1.1.3). Catalysed by glutamate racemase: BZZ01_30125.
* LL-2,6-Diaminoheptanedioate <=> meso-2,6-Diaminoheptanedioate (R02735, EC 5.1.1.7). Catalysed by diaminopimelate epimerase: BZZ01_05400.
* meso-2,6-Diaminoheptanedioate => L-Lysine. meso-2,6-Diaminoheptanedioate <=> L-Lysine + CO2 (R00451, EC 4.1.1.20). Catalysed by diaminopimelate decarboxylase: BZZ01_12680, BZZ01_17300.

[Other genes on the map]
* BZZ01_26125: glutaminase
* BZZ01_30775: glutaminase

This pathway is D-Amino acid metabolism - Nostocales cyanobacterium HT-58-2.
KEGG pathway ncn00470
Class: Metabolism > Metabolism of other amino acids
